Pathway: Quorum sensing - Nitrosopumilus cobalaminigenes
KEGG pathway ncl02024
Organism: Nitrosopumilus cobalaminigenes (Prokaryotes > Archaea > Nitrososphaerota > Nitrosopumilus)
Derived from the reference map by orthology, which does not show that the pathway is active here.
Class: Cellular Processes > Cellular community - prokaryotes

Quorum sensing (QS) is a regulatory system that allows bacteria to share information about cell density and adjust gene expression accordingly. All QS bacteria produce and release chemical signal molecules called autoinducers (AIs) that increase in concentration as a function of cell density. The most commonly studied AIs belong to one of the following three categories: acylated homoserine lactones, also referred to as AI-1, used by Gram-negative bacteria; peptide signals, used by Gram-positive bacteria; and AI-2, used by both Gram-negative and Gram-positive bacteria. QS can be divided into at least 4 steps: production of AIs by the bacterial cell; release of AIs, either actively or passively, into the surrounding environment; recognition of AIs by specific receptors; and leading to changes in gene regulation once they exceed a threshold concentration. The processes controlled by QS include virulence, competence, conjugation, antibiotic production, motility, sporulation, and biofilm formation.

Genes
* C5F47_04135: anthranilate synthase component I [K01657; EC 4.1.3.27]
* C5F47_04130: aminodeoxychorismate/anthranilate synthase component II [K01658; EC 4.1.3.27]
* C5F47_03100: 3-hydroxy-5-phosphonooxypentane-2,4-dione thiolase [K08321; EC 2.3.1.245]
* C5F47_06070: ABC transporter substrate-binding protein [K02035]
* C5F47_05465: peptide ABC transporter permease [K02033]
* C5F47_05470: peptide ABC transporter permease [K02034]
* C5F47_03160: dipeptide/oligopeptide/nickel ABC transporter ATP-binding protein [K02031]
* C5F47_05800: oligopeptide ABC transporter ATP-binding protein [K02032]
* secY (C5F47_02055): preprotein translocase subunit SecY [K03076]
* C5F47_02025: signal recognition particle-docking protein FtsY [K03110]
* C5F47_02720: signal recognition particle protein [K03106; EC 3.6.5.4]
